Organism: Paeniglutamicibacter cryotolerans. Proteins placed by automatic annotation (unreviewed entries).

Sub-pathway: (4-hydroxyphenyl)pyruvate from prephenate (NAD(+) route)
Step 1 of 1: prephenate dehydrogenase (EC 1.3.1.12). Genes: E9229_002481 (A0A839QKD3)
  prephenate + NAD(+) = 3-(4-hydroxyphenyl)pyruvate + CO2 + NADH [RHEA:13869]

Pathway: L-tyrosine biosynthesis (amino-acid biosynthesis) in Paeniglutamicibacter cryotolerans.
